# Coenzyme metabolism > iron-sulfur cluster assembly machinery > cytosolic CIA system > assembly phase > electron donor complex > component TAH18

Organism: Oryza brachyantha
Source: MapMan bin assignment (PLAZA 5.0)

Genes assigned to this bin (1):
- LOC102716239 (NADPH-dependent diflavin oxidoreductase 1)

Identifier: 7.11.3.1.1.2
Parent bin: Coenzyme metabolism > iron-sulfur cluster assembly machinery > cytosolic CIA system > assembly phase > electron donor complex
